Transcription from mitochondrial promoters

Organism: Dictyostelium discoideum
Source: Reactome R-DDI-75944; GO: mitochondrial transcription (GO:0006390)

Inferred computationally, by protein orthology, from the curated human pathway; names of forms and residue numbers follow that pathway's proteins.

Part of: Gene expression (Transcription)
Contains the pathways:
- Mitochondrial transcription initiation

References, PMID: 7219536, 6883508, 6185947, 3018722, 1809353, 9242913

Members (sub-pathways included) (3): DDB_G0286199, nhp6, rpmA